A KEGG organism pathway
Organism: Scophthalmus maximus (turbot) (Eukaryotes > Animals > Fishes > other Teleostei)
Derived from the reference map by orthology, which does not show that the pathway is active here.

Reactions
* Malonyl-[acp] methyl ester => 3-Ketoglutaryl-[acp] methyl ester. Malonyl-[acp] methyl ester + Malonyl-[acyl-carrier protein] <=> 3-Ketoglutaryl-[acp] methyl ester + CO2 + Acyl-carrier protein (R10115, EC 2.3.1.179). Catalysed by 3-oxoacyl-[acyl-carrier-protein] synthase II: oxsm (118292101).
* Glutaryl-[acp] methyl ester => 3-Ketopimeloyl-[acp] methyl ester. Glutaryl-[acp] methyl ester + Malonyl-[acyl-carrier protein] <=> 3-Ketopimeloyl-[acp] methyl ester + CO2 + Acyl-carrier protein (R10119, EC 2.3.1.179). Catalysed by 3-oxoacyl-[acyl-carrier-protein] synthase II: oxsm.
* Biotin => Biotinyl-5'-AMP. ATP + Biotin <=> Diphosphate + Biotinyl-5'-AMP (R01074, EC 6.3.4.10, 6.3.4.11, 6.3.4.15, 6.3.4.9). Catalysed by biotin---protein ligase: hlcs (118300730).
* Biotinyl-5'-AMP => Holo-[carboxylase]. Biotinyl-5'-AMP + Apo-[carboxylase] <=> AMP + Holo-[carboxylase] (R05145, EC 6.3.4.10, 6.3.4.11, 6.3.4.15, 6.3.4.9). Catalysed by biotin---protein ligase: hlcs.
* Biocytin => L-Lysine + Biotin. Biocytin + H2O <=> Biotin + L-Lysine (R01077, EC 3.5.1.12). Catalysed by biotinidase: btd (118292177).

Name of this pathway: Biotin metabolism - Scophthalmus maximus (turbot)
KEGG pathway smau00780
Class: Metabolism > Metabolism of cofactors and vitamins
